MapMan bin: RNA biosynthesis > RNA polymerase II-dependent transcription > PAF1C transcription initiation and elongation complex
Species: Arabidopsis thaliana
Database: MapMan bin assignment (Mercator4 X4, Ensembl Plants 39)
Identifier: 15.3.3
Parent bin: RNA biosynthesis > RNA polymerase II-dependent transcription
Child terms with annotated genes: RNA biosynthesis > RNA polymerase II-dependent transcription > PAF1C transcription initiation and elongation complex > ELF7/PAF1 component (1); RNA biosynthesis > RNA polymerase II-dependent transcription > PAF1C transcription initiation and elongation complex > VIP4/LEO1 component (1); RNA biosynthesis > RNA polymerase II-dependent transcription > PAF1C transcription initiation and elongation complex > VIP5/RTF1 component (1); RNA biosynthesis > RNA polymerase II-dependent transcription > PAF1C transcription initiation and elongation complex > CDC73/PHP component (1)

RNA biosynthesis > RNA polymerase II-dependent transcription > PAF1C transcription initiation and elongation complex > ELF7/PAF1 component (1):
- ELF7 (hydroxyproline-rich glycoprotein family protein)

RNA biosynthesis > RNA polymerase II-dependent transcription > PAF1C transcription initiation and elongation complex > VIP4/LEO1 component (1):
VIP4

RNA biosynthesis > RNA polymerase II-dependent transcription > PAF1C transcription initiation and elongation complex > VIP5/RTF1 component (1):
VIP5

RNA biosynthesis > RNA polymerase II-dependent transcription > PAF1C transcription initiation and elongation complex > CDC73/PHP component (1):
- PHP (PLANT HOMOLOGOUS TO PARAFIBROMIN)
